Bacterial secretion system - Candidatus Uabimicrobium amorphum
KEGG pathway uam03070
Organism: Candidatus Uabimicrobium amorphum (Prokaryotes > Bacteria > Planctomycetota > Uabimicrobium)
Derived from the reference map by orthology, which does not show that the pathway is active here.
Class: Environmental Information Processing > Membrane transport

[Genes]
* UABAM_01033: RND transporter [K12340]
* UABAM_01841: RND transporter [K12340]
* UABAM_02136: RND transporter [K12340]
* UABAM_03646: outer membrane channel protein [K12340]
* UABAM_06218: hypothetical protein [K02453]
* UABAM_06223: type II secretion system protein GspD [K02453]
* UABAM_06224: type II secretion system protein GspD [K02453]
* UABAM_00092: type II secretion system protein GspG [K02456]
* UABAM_00095: type II secretion system protein G [K02456]
* UABAM_00802: type II secretion system protein GspG [K02456]
* UABAM_01505: type II secretion system protein GspG [K02456]
* UABAM_03303: hypothetical protein [K02456]
* UABAM_04783: type II secretion system protein GspG [K02456]
* UABAM_01237: hypothetical protein [K02457]
* UABAM_02305: hypothetical protein [K02457]
* UABAM_02355: hypothetical protein [K02458]
* UABAM_06061: hypothetical protein [K02459]
* UABAM_06062: type II secretory pathway [K02459]
* UABAM_01912: hypothetical protein [K02460]
* UABAM_06222: type II secretion system protein GspE [K02454; EC 7.4.2.8]
* UABAM_00919: type II secretion system protein E [K02454; EC 7.4.2.8]
* UABAM_01080: type II secretion system protein E [K02454; EC 7.4.2.8]
* UABAM_02674: protein translocase subunit SecDF [K03072]
* UABAM_03052: hypothetical protein [K03072]
* UABAM_03942: protein translocase subunit SecE [K03073]
* UABAM_01914: hypothetical protein [K03075]
* UABAM_03972: protein translocase subunit SecY [K03076]
* UABAM_04092: UPF0092 membrane protein [K03210]
* UABAM_00120: membrane protein insertase YidC [K03217]
* UABAM_01766: protein translocase subunit SecA [K03070; EC 7.4.2.8]
* UABAM_03633: protein translocase subunit SecA [K03070; EC 7.4.2.8]
* UABAM_03639: protein translocase subunit SecA [K03070; EC 7.4.2.8]
* UABAM_01922: signal recognition particle receptor FtsY [K03110]
* UABAM_06162: signal recognition particle protein [K03106; EC 3.6.5.4]
* UABAM_01580: Sec-independent protein translocase protein TatC [K03118]
* UABAM_04374: hypothetical protein [K11903]
